A KEGG organism pathway
Organism: Streptococcus hillyeri (Prokaryotes > Bacteria > Bacilli > Streptococcus)
The steps and any description are KEGG's general ones. This genome's genes are matched to them by orthology.
Only part of this genome's gene assignments is listed here.

## Reactions
* Acetyl-[acyl-carrier protein] + Malonyl-[acyl-carrier protein] => Acetoacetyl-[acp]. Acetyl-[acyl-carrier protein] + Malonyl-[acyl-carrier protein] <=> Acetoacetyl-[acp] + CO2 + Acyl-carrier protein (R04355, EC 2.3.1.179). Catalysed by 3-oxoacyl-[acyl-carrier-protein] synthase II: fabF (AB6M99_01615).
* Butyryl-[acp] + Malonyl-[acyl-carrier protein] => 3-Oxohexanoyl-[acp]. Butyryl-[acp] + Malonyl-[acyl-carrier protein] <=> 3-Oxohexanoyl-[acp] + CO2 + Acyl-carrier protein (R04952, EC 2.3.1.179). Catalysed by 3-oxoacyl-[acyl-carrier-protein] synthase II: fabF.
* Hexanoyl-[acp] + Malonyl-[acyl-carrier protein] => 3-Oxooctanoyl-[acp]. Hexanoyl-[acp] + Malonyl-[acyl-carrier protein] <=> 3-Oxooctanoyl-[acp] + CO2 + Acyl-carrier protein (R04957, EC 2.3.1.179). Catalysed by 3-oxoacyl-[acyl-carrier-protein] synthase II: fabF.
* Octanoyl-[acp] + Malonyl-[acyl-carrier protein] => 3-Oxodecanoyl-[acp]. Octanoyl-[acp] + Malonyl-[acyl-carrier protein] <=> 3-Oxodecanoyl-[acp] + CO2 + Acyl-carrier protein (R04960, EC 2.3.1.179). Catalysed by 3-oxoacyl-[acyl-carrier-protein] synthase II: fabF.
* Decanoyl-[acp] + Malonyl-[acyl-carrier protein] => 3-Oxododecanoyl-[acp]. Decanoyl-[acp] + Malonyl-[acyl-carrier protein] <=> 3-Oxododecanoyl-[acp] + CO2 + Acyl-carrier protein (R04963, EC 2.3.1.179). Catalysed by 3-oxoacyl-[acyl-carrier-protein] synthase II: fabF.
* Dodecanoyl-[acyl-carrier protein] + Malonyl-[acyl-carrier protein] => 3-Oxotetradecanoyl-[acp]. Dodecanoyl-[acyl-carrier protein] + Malonyl-[acyl-carrier protein] <=> 3-Oxotetradecanoyl-[acp] + CO2 + Acyl-carrier protein (R04726, EC 2.3.1.179). Catalysed by 3-oxoacyl-[acyl-carrier-protein] synthase II: fabF.
* Tetradecanoyl-[acp] + Malonyl-[acyl-carrier protein] => 3-Oxohexadecanoyl-[acp]. Tetradecanoyl-[acp] + Malonyl-[acyl-carrier protein] <=> 3-Oxohexadecanoyl-[acp] + CO2 + Acyl-carrier protein (R04968, EC 2.3.1.179). Catalysed by 3-oxoacyl-[acyl-carrier-protein] synthase II: fabF.
* Acetyl-CoA <=> Malonyl-CoA. ATP + Acetyl-CoA + HCO3- <=> ADP + Orthophosphate + Malonyl-CoA (R00742, EC 6.4.1.2). Catalysed by acetyl-CoA carboxylase carboxyl transferase subunit beta: accD (AB6M99_01635).
* Acyl-[acyl-carrier protein] + Malonyl-[acyl-carrier protein] => 3-Oxoacyl-[acyl-carrier protein]. Acyl-[acyl-carrier protein] + Malonyl-[acyl-carrier protein] <=> 3-Oxoacyl-[acyl-carrier protein] + CO2 + Acyl-carrier protein (R02768, EC 2.3.1.179). Catalysed by 3-oxoacyl-[acyl-carrier-protein] synthase II: fabF.
* Hexadecanoyl-[acp] + Malonyl-[acyl-carrier protein] => 3-Oxostearoyl-[acp]. Hexadecanoyl-[acp] + Malonyl-[acyl-carrier protein] <=> 3-Oxostearoyl-[acp] + Acyl-carrier protein + CO2 (R07762, EC 2.3.1.179). Catalysed by 3-oxoacyl-[acyl-carrier-protein] synthase II: fabF.

The pathway described above: Fatty acid biosynthesis - Streptococcus hillyeri
KEGG pathway shil00061
Class: Metabolism > Lipid metabolism

## Modules complete in this genome
* Fatty acid biosynthesis, elongation (M00083)
